# Biosynthesis of unsaturated fatty acids - Citricoccus muralis
KEGG pathway cmua01040
Organism: Citricoccus muralis (Prokaryotes > Bacteria > Actinomycetota > Citricoccus)
The steps and any description are KEGG's general ones. This genome's genes are matched to them by orthology.
Class: Metabolism > Lipid metabolism

## Reactions
  (6Z,9Z,12Z,15Z,18Z,21Z)-Tetracosahexaenoyl-CoA => (2E,6Z,9Z,12Z,15Z,18Z,21Z)-Tetracosaheptaenoyl-CoA. (6Z,9Z,12Z,15Z,18Z,21Z)-Tetracosahexaenoyl-CoA + Oxygen <=> (2E,6Z,9Z,12Z,15Z,18Z,21Z)-Tetracosaheptaenoyl-CoA + Hydrogen peroxide (R07934, EC 1.3.3.6). Catalysed by acyl-CoA oxidase: P8192_07770.
  (6Z,9Z,12Z,15Z,18Z)-Tetracosapentaenoyl-CoA => (2E,6Z,9Z,12Z,15Z,18Z)-Tetracosahexaenoyl-CoA. (6Z,9Z,12Z,15Z,18Z)-Tetracosapentaenoyl-CoA + Oxygen <=> (2E,6Z,9Z,12Z,15Z,18Z)-Tetracosahexaenoyl-CoA + Hydrogen peroxide (R07950, EC 1.3.3.6). Catalysed by acyl-CoA oxidase: P8192_07770.
  Palmitoyl-CoA => Hexadecanoic acid. Palmitoyl-CoA + H2O <=> CoA + Hexadecanoic acid (R01274, EC 3.1.2.20). Catalysed by acyl-CoA thioesterase II: P8192_06990.
